Secondary metabolism > terpenoids > methylerythritol phosphate (MEP) pathway
Physcomitrium patens, MapMan bin assignment (MapMan store resource 542)

Identifier: 9.1.2
Parent bin: Secondary metabolism > terpenoids
Child terms with annotated genes: Secondary metabolism > terpenoids > methylerythritol phosphate (MEP) pathway > 1-deoxy-d-xylulose 5-phosphate import (3); Secondary metabolism > terpenoids > methylerythritol phosphate (MEP) pathway > 1-deoxy-D-xylulose 5-phosphate synthase (DXS) (4); Secondary metabolism > terpenoids > methylerythritol phosphate (MEP) pathway > 1-deoxy-D-xylulose 5-phosphate reductase (DXR) (2); Secondary metabolism > terpenoids > methylerythritol phosphate (MEP) pathway > 4-diphosphocytidyl-2-C-methyl-D-erythritol synthase (2); Secondary metabolism > terpenoids > methylerythritol phosphate (MEP) pathway > 4-diphosphocytidyl-2-C-methyl-D-erythritol kinase (1); Secondary metabolism > terpenoids > methylerythritol phosphate (MEP) pathway > 2-C-methyl-D-erythritol 2,4-cyclodiphosphate synthase (1); Secondary metabolism > terpenoids > methylerythritol phosphate (MEP) pathway > 4-hydroxy-3-methylbut-2-enyl diphosphate synthase (3); Secondary metabolism > terpenoids > methylerythritol phosphate (MEP) pathway > 4-hydroxy-3-methylbut-2-enyl diphosphate reductase (2)

Secondary metabolism > terpenoids > methylerythritol phosphate (MEP) pathway > 1-deoxy-d-xylulose 5-phosphate import (3):
pp3c13_15890v3.1, pp3c4_10480v3.1, pp3c4_10497v3.1

Secondary metabolism > terpenoids > methylerythritol phosphate (MEP) pathway > 1-deoxy-D-xylulose 5-phosphate synthase (DXS) (4):
pp3c11_14460v3.1, pp3c1_11090v3.1, pp3c2_27550v3.1, pp3c7_8920v3.1

Secondary metabolism > terpenoids > methylerythritol phosphate (MEP) pathway > 1-deoxy-D-xylulose 5-phosphate reductase (DXR) (2):
pp3c24_8730v3.1, pp3c8_12290v3.1

Secondary metabolism > terpenoids > methylerythritol phosphate (MEP) pathway > 4-diphosphocytidyl-2-C-methyl-D-erythritol synthase (2):
- pp3c15_1010v3.1
- pp3c9_590v3.1

Secondary metabolism > terpenoids > methylerythritol phosphate (MEP) pathway > 4-diphosphocytidyl-2-C-methyl-D-erythritol kinase (1):
pp3c26_490v3.1

Secondary metabolism > terpenoids > methylerythritol phosphate (MEP) pathway > 2-C-methyl-D-erythritol 2,4-cyclodiphosphate synthase (1):
pp3c3_18960v3.1

Secondary metabolism > terpenoids > methylerythritol phosphate (MEP) pathway > 4-hydroxy-3-methylbut-2-enyl diphosphate synthase (3):
pp3c19_16320v3.1, pp3c21_19070v3.1, pp3c22_14940v3.1

Secondary metabolism > terpenoids > methylerythritol phosphate (MEP) pathway > 4-hydroxy-3-methylbut-2-enyl diphosphate reductase (2):
pp3c10_22080v3.1 pp3c23_440v3.1
